(R)-noradrenaline biosynthesis in Paramormyrops kingsleyae

Class: Catecholamine biosynthesis. Proteins placed by automatic annotation (unreviewed entries).

Sub-pathway: (R)-noradrenaline from dopamine
Step 1 of 1: dopamine beta-monooxygenase (EC 1.14.17.1). Genes: ENSPKIG00000021325.1 (A0A3B3QE82)
  dopamine + 2 L-ascorbate + O2 = (R)-noradrenaline + 2 monodehydro-L-ascorbate radical + H2O [RHEA:19117]
